Organism: Candidatus Methanoplasma termitum. Proteins placed by automatic annotation (unreviewed entries).

Sub-pathway: GMP from XMP (L-Gln route)
Step 1 of 1: GMP synthase (glutamine-hydrolyzing) (EC 6.3.5.2). Genes: guaAB2 (Mpt1_c12080, A0A0A7LD44), guaAA (Mpt1_c12060, A0A0A7LDK3)
  XMP + L-glutamine + ATP + H2O = GMP + L-glutamate + AMP + diphosphate + 2 H(+) [RHEA:11680]

Pathway: GMP biosynthesis (purine metabolism) in Candidatus Methanoplasma termitum.
